# Flagellar assembly - Desulfobulbus propionicus
KEGG pathway dpr02040
Organism: Desulfobulbus propionicus (Prokaryotes > Bacteria > Thermodesulfobacteriota > Desulfobulbus)
Genes are placed on KEGG's reference pathway by orthology. The organism may not use every step.
Class: Cellular Processes > Cell motility

Genes
- Despr_2220: flagellar hook-basal body complex subunit FliE [K02408]
- Despr_2221: flagellar M-ring protein FliF [K02409]
- Despr_2222: flagellar motor switch protein FliG [K02410]
- Despr_2223: Flagellar assembly protein FliH/Type III secretion system HrpE [K02411]
- Despr_2224: type III secretion system ATPase, FliI/YscN [K02412; EC 7.4.2.8]
- Despr_2225: flagellar export protein FliJ [K02413]
- Despr_2227: Flagellar hook-length control protein-like, C-terminal domain protein [K02414]
- Despr_2232: flagellar basal body-associated protein FliL [K02415]
- Despr_2233: surface presentation of antigens (SPOA) protein [K02416]
- Despr_2234: flagellar motor switch protein FliN [K02417]
- Despr_2235: hypothetical protein [K02418]
- Despr_2236: flagellar biosynthetic protein FliP [K02419]
- Despr_2237: flagellar biosynthetic protein FliQ [K02420]
- Despr_2238: flagellar biosynthetic protein FliR [K02421]
- Despr_2240: flagellar biosynthesis protein FlhA [K02400]
- Despr_2239: flagellar biosynthetic protein FlhB [K02401]
- Despr_2247: flagella basal body P-ring formation protein FlgA [K02386]
- Despr_2218: flagellar basal-body rod protein FlgB [K02387]
- Despr_2219: flagellar basal-body rod protein FlgC [K02388]
- Despr_2228: flagellar hook capping protein [K02389]
- Despr_1849: flagellar hook-basal body protein [K02390]
- Despr_2229: flagellar hook-basal body protein [K02390]
- Despr_2245: flagellar hook-basal body protein [K02391]
- Despr_2246: flagellar basal-body rod protein FlgG [K02392]
- Despr_2248: flagellar L-ring protein [K02393]
- Despr_2249: flagellar P-ring protein [K02394]
- Despr_2250: Flagellar protein FlgJ [K02395]
- Despr_1847: flagellar hook-associated protein FlgK [K02396]
- Despr_2254: flagellar hook-associated protein FlgK [K02396]
- Despr_1846: flagellar hook-associated protein 3 [K02397]
- Despr_2255: flagellar hook-associated protein 3 [K02397]
- Despr_2158: flagellin domain protein [K02406]
- Despr_2164: flagellin domain protein [K02406]
- Despr_1851: flagellar hook-associated 2 domain-containing protein [K02407]
- Despr_2166: flagellar hook-associated 2 domain-containing protein [K02407]
- Despr_2167: flagellar protein FliS [K02422]
- Despr_2230: MotA/TolQ/ExbB proton channel [K02556]
- Despr_2402: MotA/TolQ/ExbB proton channel [K02556]
- Despr_2885: MotA/TolQ/ExbB proton channel [K02556]
- Despr_2231: OmpA/MotB domain protein [K02557]
- Despr_2401: OmpA/MotB domain protein [K02557]
- Despr_2252: Anti-sigma-28 factor FlgM family protein [K02398]
- Despr_1801: RNA polymerase, sigma 70 subunit, RpoD subfamily [K03086]
- Despr_2936: RNA polymerase, sigma 70 subunit, RpoD subfamily [K03086]
- Despr_0511: RNA polymerase, sigma 54 subunit, RpoN [K03092]
- Despr_2243: RNA polymerase, sigma 28 subunit, SigD/FliA/WhiG [K02405]
